A KEGG organism pathway
Organism: Pararhodospirillum photometricum (Prokaryotes > Bacteria > Alphaproteobacteria > Pararhodospirillum)
Projected from a reference pathway through KEGG orthologs, so not all of it need apply to this organism.
Only part of this genome's gene assignments is listed here.

## Genes
* dnaK (RSPPHO_02378): molecular chaperone DnaK [K04043]
* groL2 (RSPPHO_00497): 60 kDa chaperonin 2 [K04077; EC 5.6.1.7]
* htpG (RSPPHO_00612): molecular chaperone HtpG [K04079]

Name of this pathway: Integrated stress response (ISR) signaling pathway - Pararhodospirillum photometricum
KEGG pathway rpm04156
Class: Cellular Processes > Cell growth and death
